Pathway: Ether lipid metabolism - Amycolatopsis keratiniphila
KEGG pathway aoi00565
Organism: Amycolatopsis keratiniphila (Prokaryotes > Bacteria > Actinomycetota > Amycolatopsis)
The steps and any description are KEGG's general ones. This genome's genes are matched to them by orthology.
Class: Metabolism > Lipid metabolism

Reactions
* O-1-Alk-1-enyl-2-acyl-sn-glycero-3-phosphoethanolamine => 1-Alkenyl-2-acylglycerol. O-1-Alk-1-enyl-2-acyl-sn-glycero-3-phosphoethanolamine + H2O <=> 1-Alkenyl-2-acylglycerol + Ethanolamine phosphate (R07381, EC 3.1.4.3). Catalysed by phospholipase C: plcC (AORI_2698), plcC (AORI_1438).
* Acylglycerone phosphate => O-Alkylglycerone phosphate. Acylglycerone phosphate + Long-chain alcohol <=> O-Alkylglycerone phosphate + Long-chain acid anion (R04311, EC 2.5.1.26). Catalysed by alkyldihydroxyacetonephosphate synthase: AORI_3470, AORI_3996, AORI_7189.
